Taurine and hypotaurine metabolism - Proteus sp. CD3
KEGG pathway prot00430
Organism: Proteus sp. CD3 (Prokaryotes > Bacteria > Enterobacteria > Proteus)
Derived from the reference map by orthology, which does not show that the pathway is active here.
Class: Metabolism > Metabolism of other amino acids

[Phosphate acetyltransferase-acetate kinase pathway, acetyl-CoA => acetate (module M00579, complete in this genome)]
(1) Acetyl-CoA <=> Acetyl phosphate. Acetyl-CoA + Orthophosphate <=> CoA + Acetyl phosphate (R00230, EC 2.3.1.8). Catalysed by phosphate acetyltransferase: BTA34_10520; putative phosphotransacetylase: BTA34_14830.
(2) Acetyl phosphate <=> Acetate. ATP + Acetate <=> ADP + Acetyl phosphate (R00315, EC 2.7.2.1). Catalysed by acetate kinase: BTA34_10515.

[Further reactions]
Taurine => 5-L-Glutamyl-taurine. (5-L-Glutamyl)-peptide + Taurine <=> Peptide + 5-L-Glutamyl-taurine (R01687, EC 2.3.2.2). Catalysed by gamma-glutamyltranspeptidase / glutathione hydrolase: BTA34_02035.

[Modules complete in this genome]
Phosphate acetyltransferase-acetate kinase pathway, acetyl-CoA => acetate (M00579)
